EMBL GEMs Nisaea denitrificans DSM 18348: Other Amino Acid Metabolism
Organism: Nisaea denitrificans DSM 18348
3 reactions and 5 genes.
The model file names no subsystems; reactions are grouped by the subsystem or pathway that their identifiers have in BiGG, VMH, KEGG or MetaCyc, so a group may be only a fragment of its pathway.

- Choline + Nicotinamide adenine dinucleotide -> Betaine aldehyde + H+ + Nicotinamide adenine dinucleotide - reduced in the cytosol. Choline dehydrogenase (EC 1.1.1.1), encoded by WP_028464522.1.
- D-Alanine + H2O + O2 -> Hydrogen peroxide + Ammonium + Pyruvate in the cytosol. D amino acid oxidase (EC 1.4.3.3), encoded by WP_028464556.1.
- L-Alanine + Reduced glutathione -> Cys-Gly + 5 L Glutamyl L alanine in the cytosol. G glutamyltransferase (EC 2.3.2.2), encoded by WP_028467211.1 or (WP_028464539.1 and WP_036553444.1).

Genes: WP_028464522.1, WP_028464556.1, WP_028467211.1, WP_028464539.1, WP_036553444.1